Glyoxylate cycle in Burkholderia paludis

Class: Carbohydrate metabolism. Proteins placed by automatic annotation (unreviewed entries).

Sub-pathway: (S)-malate from isocitrate
Step 2 of 2: malate synthase (EC 2.3.3.9). Genes: glcB (BPA30113_03498, A0A6J5DN45), BPA30113_04258 (A0A6J5EUI6)
  glyoxylate + acetyl-CoA + H2O = (S)-malate + CoA + H(+) [RHEA:18181]
